flavin biosynthesis I (bacteria and plants)

Organism: Cannabis sativa Purple Kush
Source: Csativa_pkCyc enzyme list, placed on PMN pathways by enzyme name (computationally predicted pathway/genome database)

Reactions in order:
1. 4 H2O + GTP => 3 H+ + 2 phosphate + 2,5-diamino-6-(5-phospho-D-ribosylamino)pyrimidin-4(3H)-one + formate (EC 3.5.4.25; GTP-CYCLOHYDRO-II-RXN)
   enzyme: GTP cyclohydrolase II, encoded by PK18482.1, PK13581.1
2. H+ + H2O + 2,5-diamino-6-(5-phospho-D-ribosylamino)pyrimidin-4(3H)-one => 5-amino-6-(5-phospho-D-ribosylamino)uracil + ammonium (EC 3.5.4.26; RIBOFLAVINSYNDEAM-RXN)
   enzyme: diaminohydroxyphosphoribosylaminopyrimidine deaminase, encoded by PK04788.1
3. 5-amino-6-(5-phospho-D-ribosylamino)uracil + NADPH + H+ => 5-amino-6-(5-phospho-D-ribitylamino)uracil + NADP+ (EC 1.1.1.193; RIBOFLAVINSYNREDUC-RXN)
   enzyme: 5-amino-6-(5-phosphoribosylamino)uracil reductase, encoded by PK13621.1, PK11163.1
4. 5-amino-6-(5-phospho-D-ribitylamino)uracil + H2O => 5-amino-6-(D-ribitylamino)uracil + phosphate (EC 3.1.3.104; RIBOPHOSPHAT-RXN)
   enzyme: 5-amino-6-(5-phospho-D-ribitylamino)uracil phosphatase, encoded by PK01771.1
5. D-ribulose 5-phosphate => H+ + formate + 1-deoxy-L-glycero-tetrulose 4-phosphate (EC 4.1.99.12; DIOHBUTANONEPSYN-RXN)
   no enzyme is linked to this step in the database
6. 5-amino-6-(D-ribitylamino)uracil + 1-deoxy-L-glycero-tetrulose 4-phosphate => H+ + 6,7-dimethyl-8-(1-D-ribityl)lumazine + phosphate + 2 H2O (EC 2.5.1.78; LUMAZINESYN-RXN)
   enzyme: 6,7-dimethyl-8-ribityllumazine synthase, encoded by PK22352.1, PK01751.1
   follows step 4
7. H+ + 2 6,7-dimethyl-8-(1-D-ribityl)lumazine => 5-amino-6-(D-ribitylamino)uracil + riboflavin (EC 2.5.1.9; RIBOFLAVIN-SYN-RXN)
   enzyme: riboflavin synthase, encoded by PK11569.1, PK28144.1
8. ATP + riboflavin => FMN + ADP + H+ (EC 2.7.1.26; RIBOFLAVINKIN-RXN)
   enzyme: riboflavin kinase, encoded by PK18242.1
9. FMN + ATP + H+ <=> FAD + diphosphate (EC 2.7.7.2; FADSYN-RXN)
   enzyme: FMN adenylyltransferase, encoded by PK05129.1, PK06339.1, PK01019.1

Genes (14): PK18482.1, PK13581.1, PK04788.1, PK13621.1, PK11163.1, PK01771.1, PK22352.1, PK01751.1, PK11569.1, PK28144.1, PK18242.1, PK05129.1, PK06339.1, PK01019.1

Identifier: RIBOSYN2-PWY
Synonyms: riboflavin, FMN and FAD biosynthesis; vitamin B2 biosynthesis
Pathway class: Flavin Biosynthesis
Evidence in the reference record: experimental

Summary (from the reference record of this pathway):
General background: Riboflavin (vitamin B2) is produced exclusively in microorganisms and plants and has to be taken up by humans through their diet. In addition, a large amount of riboflavin is manufactured biotechnically to satisfy the need for this vitamin in human and animal nutrition and as a food colorant [PMID 16010344]. Riboflavin is the precursor for the flavocoenzymes FMN and FAD which constitute essential cofactors in crucial life processes in all organisms such as electron transport, photosynthesis, fatty acid oxidation and vitamin metabolism [PMID 16183635]. About the pathway: The biosynthesis of riboflavin is fed by two branches and is built from one molecule of GTP and two molecules of ribulose 5-phosphate. The first committed step in the pathway is catalyzed by GTP cyclohydrolase II which is a bifunctional enzyme also expressing 3,4-dihydroxy-2-butanone 4-phosphate synthase activity. Therefore the enzyme catalyzes the first steps in both branches, i.e. the formation of the pyrimidine and of the carbohydrate from GTP and ribulose-5-phosphate, respectively [PMID 7642114] [PMID 10783978]. The deamination of the reaction product 2,5-diamino-6-ribosylamino-4(3H)-pyrimidinone 5'-phosphate to form 5-amino-6-ribosylamino-2,4(1H,3H)-pyrimidinedione 5'-phosphate is carried out by diaminohydroxyphosphoribosylaminopyrimidine deaminase which activity has been demonstrated in Arabidopsis thaliana [PMID 15208317]. The further metabolization to 5-amino-6-ribitylamino-2,4(1H,3H)-pyrimidinedione occurs by the consecutive action of a reductase and a phosphatase which both have not yet been identified in Arabidopsis. The condensation of that pyrimidine derivative with 3,4-dihydroxy-2-butanone-4-phosphate (from the ribulose 5-phosphate branch) to afford 6,7-dimethyl-8-ribityllumazine is carried out by 6,7-dimethyl-8-ribityllumazine (DMRL) synthase [PMID 10419541], an enzyme with a complex structure of 60 identical 16.5-kDa subunits [PMID 10595538]. The following dismutation of 6,7-dimethyl-8-ribityllumazine to form riboflavin is catalyzed by riboflavin synthase. The dismutation side-product 5-amino-6-ribitylamino-2,4(1H,3H)-pyrimidinedione is than recycled and fed back to the riboflavin biosynthetic route [PMID 15927885]. Beyond the scope of riboflavin biosynthesis the formation of the flavocoenzymes FMN and FAD is catalyzed by two phosphotransferases, i.e. riboflavin kinase and FMN adenylyltransferase, respectively. The former enzyme has been identified and characterized in Arabidopsis actually demonstrating the bifunctional nature of the enzyme as riboflavin synthase/FMN hydrolase [PMID 16183635].
